# RNA biosynthesis > RNA polymerase III-dependent transcription > TFIIIc transcription factor complex > promotor-binding component TFC3

Organism: Medicago truncatula
Source: MapMan bin assignment (PLAZA 5.0)

Genes assigned to this bin (2):
- Medtr8g062660
- Medtr3g005240

Identifier: 15.4.4.3
Parent bin: RNA biosynthesis > RNA polymerase III-dependent transcription > TFIIIc transcription factor complex
